Organism: Sorghum bicolor
Source: SorghumBicolorCyc table of 20230103 (computationally predicted pathway/genome database)

Reaction steps:
1. ATP + D-myo-inositol 1,3,4,5,6-pentakisphosphate => ADP + phytate + H+ (EC 2.7.1.158)
   enzyme: inositol-1,3,4,5,6-pentakisphosphate 2-kinase, encoded by Sobic.006G251500
2. ATP + phytate => ADP + 1D-myoinositol 5-diphosphate 1,2,3,4,6-pentakisphosphate (EC 2.7.4.21)
   enzyme: inositol hexakisphosphate kinase, encoded by Sobic.003G315166, Sobic.001G132600
3. 1D-myoinositol 5-diphosphate 1,2,3,4,6-pentakisphosphate + ATP => 3,5-bisdiphosphoinositol-1D-myo-inositol 2,3,4,6-tetrakisphosphate + ADP (EC 2.7.4.24)
   no enzyme is linked to this step in the database
4. ATP + phytate => ADP + 1D-myo-inositol 1-diphosphate 2,3,4,5,6-pentakisphosphate (EC 2.7.4.24)
   enzyme: inositol hexakisphosphate 1-kinase, encoded by Sobic.003G315166, Sobic.001G132600
   follows step 1
5. 1D-myo-inositol 1-diphosphate 2,3,4,5,6-pentakisphosphate + ATP => 1D-myo-inositol 1,5-bis(diphosphate) 2,3,4,6-tetrakisphosphate + ADP (EC 2.7.4.21, 2.7.4.24)
   enzyme: 1-diphosphoinositol pentakisphosphate 5-kinase, encoded by Sobic.003G315166, Sobic.001G132600
6. ATP + phytate + H+ => ADP + 1D-myo-inositol 3-diphosphate 1,2,4,5,6-pentakisphosphate (EC 2.7.4)
   no enzyme is linked to this step in the database
   follows step 1
7. 1D-myo-inositol 3-diphosphate 1,2,4,5,6-pentakisphosphate + ATP => 3,5-bisdiphosphoinositol-1D-myo-inositol 2,3,4,6-tetrakisphosphate + ADP + H+ (EC 2.7.4.24)
   no enzyme is linked to this step in the database
8. 1D-myoinositol 5-diphosphate 1,2,3,4,6-pentakisphosphate + ATP => 1D-myo-inositol 1,5-bis(diphosphate) 2,3,4,6-tetrakisphosphate + ADP (EC 2.7.4.24)
   enzyme: 5-diphosphoinositol-pentakisphosphate 1-kinase, encoded by Sobic.003G315166, Sobic.001G132600
   follows step 2
9. ATP + D-myo-inositol 1,3,4,5,6-pentakisphosphate => a diphospho-1D-myo-inositol tetrakisphosphate + ADP (EC 2.7.1)
   no enzyme is linked to this step in the database

Genes (3): Sobic.006G251500, Sobic.003G315166, Sobic.001G132600

The pathway described above is: inositol diphosphates biosynthesis

Identifier: PWY-6369
Synonyms: diphosphorylated inositol polyphosphates biosynthesis; inositol pyrophosphates biosynthesis
Pathway class: Cyclitol Biosynthesis
Evidence in the reference record: computational

Summary (from the reference record of this pathway):
In the early 1990s, two groups working independently discovered a novel subgroup of the inositol phosphate signaling family in which diphosphate groups are added to D-myo-inositol 1,3,4,5,6-pentakisphosphate and 1D-myo-inositol 1,2,3,4,5,6-hexakisphosphate [PMID 8440693, 8382679], forming compounds that are now known as "inositol pyrophosphates" or "diphosphoinositol polyphosphates" [PMID 16429326]. These molecules have been reported to be involved in the regulation of vesicle trafficking [PMID 12391334], transcription [PMID 12828642], chemotaxis [PMID 13678580], telomere maintenance [PMID 15561716, 15665079], apoptosis [PMID 15533939, 11337497], and DNA repair [PMID 11851397], and to mediate environmental stress responses [PMID 11956213, 15316027, 15342793, 15936174].

The concentration of the molecules appear to be tightly regulated with an extremely rapid turnover [PMID 19326391]. By inhibiting the enzymes that remove the pyrophosphate groups (encoded by NUDT3, NUDT4, NUDT10 and NUDT11) it was possible to calculate that their cellular pools were normally turning over at least 10 times every 40 min [PMID 8343137].

The pathway that leads to the biosynthesis of inositol pyrophosphates has been illucidated. Two main classes of enzymes are involved in yeast and mammals: 5-kinases (encoded in mammals by IP6K1, IP6K2 and IP6K3, and in yeast by KcsI) [PMID 10574768, 11502751] and 1/3 kinases (encoded in mammals by PPIP5K1 and PPIP5K2 and in yeast by Vip1) [PMID 17412958, 18981179].

All of these enzymes can phosphorylate 1D-myo-inositol 1,2,3,4,5,6-hexakisphosphate, generating either 1D-myoinositol 5-diphosphate 1,2,3,4,6-pentakisphosphate (in the case of IP6K) or a mixture of 1D-myo-inositol 1-diphosphate 2,3,4,5,6-pentakisphosphate and 1D-myo-inositol 3-diphosphate 1,2,4,5,6-pentakisphosphate (in the case of PPIP5K). These compounds, which contain a single pyrophosphate, are also known simply as InsP7. In addition, each enzyme class can continue to phosphorylate the product of the other enzyme class, resulting in a mixture of 1D-myo-inositol 1,5-bis(diphosphate) 2,3,4,6-tetrakisphosphate and 3,5-bisdiphosphoinositol-1D-myo-inositol 2,3,4,6-tetrakisphosphate, also known as InsP8 [PMID 18981179].

Another inositol pyrophosphate that is found in cells is a diphospho-1D-myo-inositol tetrakisphosphate, whose exact stereomeric structure has not been defined yet. This compound is synthesized from D-myo-inositol 1,3,4,5,6-pentakisphosphate by the three IP6K [PMID 10827188], as well as the inositol 1,3,4,6-tetrakisphosphate 5-kinase (IPMK) [PMID 11226235].
